A KEGG organism pathway
Organism: Planctopirus ephydatiae (Prokaryotes > Bacteria > Planctomycetota > Planctopirus)
Genes are placed on KEGG's reference pathway by orthology. The organism may not use every step.

Reactions
- D-Glucose 1-phosphate => dTDP-glucose. dTTP + D-Glucose 1-phosphate <=> Diphosphate + dTDP-glucose (R02328, EC 2.7.7.24). Catalysed by glucose-1-phosphate thymidylyltransferase: rmlA1 (Spb1_39770).
- dTDP-glucose => dTDP-4-oxo-6-deoxy-D-glucose. dTDP-glucose <=> dTDP-4-oxo-6-deoxy-D-glucose + H2O (R06513, EC 4.2.1.46). Catalysed by dTDP-glucose 4,6-dehydratase: rfbB_1 (Spb1_00680).

The pathway described above: Acarbose and validamycin biosynthesis - Planctopirus ephydatiae
KEGG pathway peh00525
Class: Metabolism > Biosynthesis of other secondary metabolites
